Organism: Microvirgula aerodenitrificans. Proteins placed by automatic annotation (unreviewed entries).

Sub-pathway: allantoate from (S)-allantoin
Step 1 of 1: allantoinase (EC 3.5.2.5). Genes: allB (DAI18_11105, A0A2S0PAW5)
  (S)-allantoin + H2O = allantoate + H(+) [RHEA:17029]

Pathway: (S)-allantoin degradation (nitrogen metabolism) in Microvirgula aerodenitrificans.
